L-homocysteine biosynthesis in Algibacter marinivivus

Class: Amino-acid biosynthesis. Proteins placed by automatic annotation (unreviewed entries).

Sub-pathway: L-homocysteine from S-adenosyl-L-homocysteine
Step 1 of 1: adenosylhomocysteinase (EC 3.13.2.1). Genes: ahcY (DIS18_03570, A0A2U2X770)
  S-adenosyl-L-homocysteine + H2O = L-homocysteine + adenosine [RHEA:21708]
